Selenocysteinyl-tRNA(Sec) biosynthesis in Halorubrum trapanicum

Class: Aminoacyl-tRNA biosynthesis. Proteins placed by automatic annotation (unreviewed entries).

Sub-pathway: L-seryl-tRNA(Sec) from L-serine and tRNA(Sec)
Step 1 of 1: serine--tRNA ligase (EC 6.1.1.11). Genes: serS (J2744_001842, A0A8J7RDN4)
  tRNA(Sec) + L-serine + ATP = L-seryl-tRNA(Sec) + AMP + diphosphate + H(+) [RHEA:42580]
  tRNA(Ser) + L-serine + ATP = L-seryl-tRNA(Ser) + AMP + diphosphate + H(+) [RHEA:12292]
